A KEGG organism pathway
Organism: Agaricus bisporus var. burnettii JB137-S8 (Eukaryotes > Fungi > Basidiomycetes > Agaricomycetes)
Derived from the reference map by orthology, which does not show that the pathway is active here.

Reaction sequence 1 (genes listed for only part of it):
(1) CO2 + D-Ribulose 1,5-bisphosphate => 3-Phospho-D-glycerate. Reaction R00024. No gene is listed for this step.
(2) 3-Phospho-D-glycerate => 3-Phospho-D-glyceroyl phosphate. ATP + 3-Phospho-D-glycerate <=> ADP + 3-Phospho-D-glyceroyl phosphate (R01512, EC 2.7.2.3). Catalysed by phosphoglycerate kinase: AGABI1DRAFT_111444 (AGABI1DRAFT111444).
(3) 3-Phospho-D-glyceroyl phosphate => D-Glyceraldehyde 3-phosphate. D-Glyceraldehyde 3-phosphate + Orthophosphate + NAD+ <=> 3-Phospho-D-glyceroyl phosphate + NADH + H+ (R01061, EC 1.2.1.12). Catalysed by glyceraldehyde 3-phosphate dehydrogenase (phosphorylating): AGABI1DRAFT_115671 (AGABI1DRAFT115671), AGABI1DRAFT_78276 (AGABI1DRAFT78276).
(4) D-Glyceraldehyde 3-phosphate <=> Glycerone phosphate (R01015, EC 5.3.1.1). Catalysed by triosephosphate isomerase (TIM): AGABI1DRAFT_115036 (AGABI1DRAFT115036).
(5) D-Glyceraldehyde 3-phosphate + Glycerone phosphate => D-Fructose 1,6-bisphosphate. D-Fructose 1,6-bisphosphate <=> Glycerone phosphate + D-Glyceraldehyde 3-phosphate (R01068, EC 4.1.2.13). Catalysed by fructose-bisphosphate aldolase, class II: AGABI1DRAFT_112255 (AGABI1DRAFT112255), AGABI1DRAFT_78657 (AGABI1DRAFT78657).
(6) D-Fructose 1,6-bisphosphate => D-Fructose 6-phosphate. D-Fructose 1,6-bisphosphate + H2O <=> D-Fructose 6-phosphate + Orthophosphate (R00762, EC 3.1.3.11). Catalysed by fructose-1,6-bisphosphatase I: AGABI1DRAFT_53051 (AGABI1DRAFT53051).
(7) D-Fructose 6-phosphate + D-Glyceraldehyde 3-phosphate <=> D-Erythrose 4-phosphate + D-Xylulose 5-phosphate (R01067, EC 2.2.1.1). Catalysed by transketolase: AGABI1DRAFT_111508 (AGABI1DRAFT111508).
(8) D-Erythrose 4-phosphate + Glycerone phosphate => Sedoheptulose 1,7-bisphosphate. Sedoheptulose 1,7-bisphosphate <=> Glycerone phosphate + D-Erythrose 4-phosphate (R01829, EC 4.1.2.13). Catalysed by fructose-bisphosphate aldolase, class II: AGABI1DRAFT_112255, AGABI1DRAFT_78657.
(9) From the product of step 7: D-Erythrose 4-phosphate + D-Fructose 6-phosphate => Sedoheptulose 7-phosphate + D-Glyceraldehyde 3-phosphate. Sedoheptulose 7-phosphate + D-Glyceraldehyde 3-phosphate <=> D-Erythrose 4-phosphate + D-Fructose 6-phosphate (R08575, EC 2.2.1.2). Catalysed by transaldolase: AGABI1DRAFT_115055 (AGABI1DRAFT115055), AGABI1DRAFT_132057 (AGABI1DRAFT132057).
(10) From the product of step 8: Sedoheptulose 1,7-bisphosphate => Sedoheptulose 7-phosphate. Reaction R01845. No gene is listed for this step.
(11) Sedoheptulose 7-phosphate + D-Glyceraldehyde 3-phosphate <=> D-Ribose 5-phosphate + D-Xylulose 5-phosphate (R01641, EC 2.2.1.1). Catalysed by transketolase: AGABI1DRAFT_111508.
(12) D-Ribose 5-phosphate <=> D-Ribulose 5-phosphate (R01056, EC 5.3.1.6). Catalysed by ribose 5-phosphate isomerase A: AGABI1DRAFT_86546 (AGABI1DRAFT86546).
(13) From the product of step 11: D-Xylulose 5-phosphate => D-Ribulose 5-phosphate. D-Ribulose 5-phosphate <=> D-Xylulose 5-phosphate (R01529, EC 5.1.3.1). Catalysed by ribulose-phosphate 3-epimerase: AGABI1DRAFT_110156 (AGABI1DRAFT110156).
(14) D-Ribulose 5-phosphate => D-Ribulose 1,5-bisphosphate. Reaction R01523. No gene is listed for this step.

Reaction sequence 2 (genes listed for only part of it):
(1) Phosphoenolpyruvate => Oxaloacetate. Reaction R00345. No gene is listed for this step.
(2) Oxaloacetate <=> L-Aspartate. L-Aspartate + 2-Oxoglutarate <=> Oxaloacetate + L-Glutamate (R00355, EC 2.6.1.1). Catalysed by aspartate aminotransferase, cytoplasmic: AGABI1DRAFT_111350 (AGABI1DRAFT111350); aspartate aminotransferase, mitochondrial: AGABI1DRAFT_110435 (AGABI1DRAFT110435).
(3) L-Aspartate <=> Oxaloacetate. Reaction R00355 (AGABI1DRAFT_111350, AGABI1DRAFT_110435), as in step 2 of reaction sequence 2.
(4) Oxaloacetate => Phosphoenolpyruvate. ATP + Oxaloacetate <=> ADP + Phosphoenolpyruvate + CO2 (R00341, EC 4.1.1.49). Catalysed by phosphoenolpyruvate carboxykinase (ATP): AGABI1DRAFT_112531 (AGABI1DRAFT112531).

Further reactions:
- Oxaloacetate => (S)-Malate. (S)-Malate + NAD+ <=> Oxaloacetate + NADH + H+ (R00342, EC 1.1.1.37). Catalysed by malate dehydrogenase: AGABI1DRAFT_115666 (AGABI1DRAFT115666), AGABI1DRAFT_119105 (AGABI1DRAFT119105).
- Pyruvate <=> L-Alanine. L-Alanine + 2-Oxoglutarate <=> Pyruvate + L-Glutamate (R00258, EC 2.6.1.2). Catalysed by alanine transaminase: AGABI1DRAFT_86113 (AGABI1DRAFT86113).
- (S)-Malate <=> Pyruvate + CO2. (S)-Malate + NADP+ <=> Pyruvate + CO2 + NADPH + H+ (R00216, EC 1.1.1.40). Catalysed by malate dehydrogenase (oxaloacetate-decarboxylating)(NADP+): AGABI1DRAFT_115281 (AGABI1DRAFT115281), AGABI1DRAFT_120798 (AGABI1DRAFT120798).

Name of this pathway: Carbon fixation in photosynthetic organisms - Agaricus bisporus var. burnettii JB137-S8
KEGG pathway abp00710
Class: Metabolism > Energy metabolism
